N(7)-methylguanine-tRNA biosynthesis in Clostridium lentum

Class: tRNA modification. Proteins placed by automatic annotation (unreviewed entries).

Member: tRNA (guanine(46)-N(7))-methyltransferase (EC 2.1.1.33). Genes: trmB (H8R92_04980, A0A8I0DNT2)
  guanosine(46) in tRNA + S-adenosyl-L-methionine = N(7)-methylguanosine(46) in tRNA + S-adenosyl-L-homocysteine [RHEA:42708]
